Fatty acid biosynthesis in Brassica rapa subsp. chinensis

Class: Lipid metabolism. Proteins placed by automatic annotation (unreviewed entries).

Other members. Genes: ACP (A0A1B1LN81)
